Biotin biosynthesis in Owenweeksia hongkongensis DSM 17368

Genome GCF_000236705.1 (Bacteroidota); 7 of 8 orthologous groups present.

- UbiE, Ubiquinone/menaquinone biosynthesis C-methylase UbiE/MenG (COG2226): OWEHO_RS01555 (WP_014200697.1, 221 aa), OWEHO_RS03910 (WP_014201167.1, 308 aa), OWEHO_RS07420 (WP_014201854.1, 242 aa), OWEHO_RS15440 (WP_041628316.1, 255 aa), OWEHO_RS16210 (WP_014203582.1, 242 aa)
- CypX, Cytochrome P450 (COG2124; EC 1.14.14.46): OWEHO_RS09305 (WP_014202222.1, 468 aa)
- BioF, 7-keto-8-aminopelargonate synthetase (COG0156; EC 2.3.1.47): OWEHO_RS06715 (WP_014201716.1, 372 aa), OWEHO_RS09915 (WP_014202340.1, 426 aa), OWEHO_RS11985 (WP_014202745.1, 396 aa)
- BioA, Adenosylmethionine-8-amino-7-oxononanoate aminotransferase (COG0161; EC 2.6.1.62): OWEHO_RS06725 (WP_014201718.1, 449 aa)
- BioD, Dethiobiotin synthetase (COG0132; EC 6.3.3.3): OWEHO_RS06720 (WP_014201717.1, 207 aa)
- BioB, Biotin synthase (COG0502; EC 2.8.1.6): OWEHO_RS06735 (WP_014201720.1, 359 aa)
- BirA2, Biotin-protein ligase (COG0340; EC 6.3.4.15): OWEHO_RS07700 (WP_014201911.1, 253 aa)
Not found in this genome: BioW (COG1424)
